Pyridoxal 5'-phosphate salvage in Allofranklinella schreckenbergeri

Class: Cofactor metabolism. Proteins placed by automatic annotation (unreviewed entries).

Sub-pathway: pyridoxal 5'-phosphate from pyridoxine 5'-phosphate
Step 1 of 1: pyridoxal 5'-phosphate synthase (EC 1.4.3.5). Genes: pdxH (EBQ25_03900, A0A3M6QD88)
  pyridoxine 5'-phosphate + O2 = pyridoxal 5'-phosphate + H2O2 [RHEA:15149]
  pyridoxamine 5'-phosphate + O2 + H2O = pyridoxal 5'-phosphate + H2O2 + NH4(+) [RHEA:15817]
